Organism: Brassica rapa
Source: PlantRegMap

Genes with the motif in their promoter (841):
LOC103827562, LOC103827593, LOC103827634, LOC103827880, LOC103827908, LOC103827986, LOC103828112, LOC103828239, LOC103828269, LOC103828307, LOC103828321, LOC103828322, LOC103828475, LOC103828580, LOC103828703, LOC103828766, LOC103828896, LOC103828973, LOC103828982, LOC103829017, LOC103829028, LOC103829127, LOC103829140, LOC103829266, LOC103829290,
LOC103829371, LOC103829402, LOC103829448, LOC103829453, LOC103829512, LOC103829516, LOC103829558, LOC103829603, LOC103829610, LOC103829705, LOC103829850, LOC103829920, LOC103829996, LOC103830045, LOC103830093, LOC103830150, LOC103830156, LOC103830395, LOC103830398, LOC103830407, LOC103830465, LOC103830667, LOC103830671, LOC103830703, LOC103830710,
LOC103830711, LOC103830742, LOC103830769, LOC103830982, LOC103830999, LOC103831009, LOC103831078, LOC103831079, LOC103831120, LOC103831250, LOC103831257, LOC103831326, LOC103831345, LOC103831354, LOC103831367, LOC103831446, LOC103831450, LOC103831561, LOC103831569, LOC103831587, LOC103831660, LOC103831709, LOC103831743, LOC103831766, LOC103831819,
LOC103831855, LOC103831866, LOC103831919, LOC103832029, LOC103832103, LOC103832166, LOC103832293, LOC103832352, LOC103832414, LOC103832499, LOC103832500, LOC103832724, LOC103832814, LOC103832822, LOC103832848, LOC103833019, LOC103833050, LOC103833097, LOC103833196, LOC103833231, LOC103833245, LOC103833269, LOC103833352, LOC103833499, LOC103833545,
LOC103833586, LOC103833621, LOC103833668, LOC103833842, LOC103833871, LOC103833900, LOC103833953, LOC103834021, LOC103834093, LOC103834113, LOC103834152, LOC103834362, LOC103834388, LOC103834403, LOC103834437, LOC103834497, LOC103834532, LOC103834566, LOC103834593, LOC103834611, LOC103834650, LOC103834713, LOC103834720, LOC103834766, LOC103834786,
LOC103834877, LOC103835035, LOC103835103, LOC103835104, LOC103835157, LOC103835195, LOC103835214, LOC103835304, LOC103835319, LOC103835347, LOC103835453, LOC103835529, LOC103835721, LOC103835831, LOC103835896, LOC103835955, LOC103836024, LOC103836069, LOC103836122, LOC103836162, LOC103836241, LOC103836248, LOC103836302, LOC103836339, LOC103836517,
LOC103836528, LOC103836537, LOC103836548, LOC103836677, LOC103836769, LOC103836866, LOC103836894, LOC103837073, LOC103837104, LOC103837106, LOC103837186, LOC103837324, LOC103837334, LOC103837364, LOC103837475, LOC103837481, LOC103837684, LOC103837767, LOC103837839, LOC103837946, LOC103838297, LOC103838299, LOC103838319, LOC103838445, LOC103838469,
LOC103838590, LOC103838594, LOC103838815, LOC103838859, LOC103838898, LOC103838976, LOC103839075, LOC103839090, LOC103839159, LOC103839220, LOC103839229, LOC103839274, LOC103839288, LOC103839304, LOC103839355, LOC103839394, LOC103839494, LOC103839594, LOC103839736, LOC103839755, LOC103839816, LOC103839836, LOC103839921, LOC103839969, LOC103840032,
LOC103840094, LOC103840104, LOC103840168, LOC103840176, LOC103840178, LOC103840226, LOC103840237, LOC103840289, LOC103840290, LOC103840313, LOC103840461, LOC103840545, LOC103840568, LOC103840758, LOC103840985, LOC103841108, LOC103841233, LOC103841235, LOC103841347, LOC103841404, LOC103841431, LOC103841475, LOC103841477, LOC103841544, LOC103841555,
LOC103841594, LOC103841597, LOC103841620, LOC103841672, LOC103841687, LOC103841694, LOC103841722, LOC103841726, LOC103841735, LOC103841790, LOC103841794, LOC103841811, LOC103841887, LOC103841957, LOC103842019, LOC103842067, LOC103842068, LOC103842174, LOC103842185, LOC103842189, LOC103842300, LOC103842322, LOC103842334, LOC103842353, LOC103842358,
LOC103842414, LOC103842501, LOC103842522, LOC103842561, LOC103842581, LOC103842645, LOC103842658, LOC103842693, LOC103842765, LOC103842862, LOC103842885, LOC103842890, LOC103842892, LOC103842916, LOC103843070, LOC103843079, LOC103843085, LOC103843098, LOC103843172, LOC103843228, LOC103843283, LOC103843426, LOC103843451, LOC103843499, LOC103843504,
LOC103843522, LOC103843552, LOC103843560, LOC103843627, LOC103843768, LOC103843897, LOC103843906, LOC103843924, LOC103843948, LOC103844239, LOC103844285, LOC103844308, LOC103844386, LOC103844495, LOC103844503, LOC103844624, LOC103844724, LOC103844728, LOC103844923, LOC103844935, LOC103845242, LOC103845252, LOC103845276, LOC103845333, LOC103845430,
LOC103845432, LOC103845547, LOC103845679, LOC103845720, LOC103845787, LOC103845831, LOC103845908, LOC103845923, LOC103845929, LOC103845931, LOC103846022, LOC103846027, LOC103846061, LOC103846109, LOC103846130, LOC103846196, LOC103846229, LOC103846246, LOC103846318, LOC103846412, LOC103846420, LOC103846484, LOC103846587, LOC103846593, LOC103846710,
LOC103846786, LOC103846860, LOC103846911, LOC103846912, LOC103846944, LOC103847046, LOC103847159, LOC103847201, LOC103847208, LOC103847326, LOC103847341, LOC103847410, LOC103847413, LOC103847414, LOC103847419, LOC103847453, LOC103847460, LOC103847470, LOC103847520, LOC103847979, LOC103848055, LOC103848069, LOC103848168, LOC103848218, LOC103848223,
LOC103848292, LOC103848300, LOC103848310, LOC103848407, LOC103848478, LOC103848652, LOC103848681, LOC103848786, LOC103848802, LOC103848863, LOC103848932, LOC103848939, LOC103848972, LOC103848976, LOC103849105, LOC103849223, LOC103849235, LOC103849387, LOC103849402, LOC103849484, LOC103849641, LOC103849646, LOC103849762, LOC103849881, LOC103850014,
LOC103850089, LOC103850131, LOC103850171, LOC103850273, LOC103850382, LOC103850400, LOC103850492, LOC103850511, LOC103850531, LOC103850611, LOC103850620, LOC103850694, LOC103850721, LOC103850724, LOC103850725, LOC103850902, LOC103850966, LOC103851110, LOC103851121, LOC103851137, LOC103851162, LOC103851190, LOC103851193, LOC103851226, LOC103851302,
LOC103851393, LOC103851410, LOC103851494, LOC103851502, LOC103851780, LOC103851863, LOC103851886, LOC103851931, LOC103851944, LOC103851953, LOC103851991, LOC103851992, LOC103852159, LOC103852166, LOC103852250, LOC103852251, LOC103852280, LOC103852353, LOC103852428, LOC103852551, LOC103852577, LOC103852630, LOC103852642, LOC103852968, LOC103853021,
LOC103853048, LOC103853077, LOC103853094, LOC103853213, LOC103853276, LOC103853362, LOC103853449, LOC103853491, LOC103853618, LOC103853714, LOC103853724, LOC103853737, LOC103853741, LOC103853763, LOC103853838, LOC103853857, LOC103853859, LOC103853940, LOC103854064, LOC103854102, LOC103854127, LOC103854159, LOC103854161, LOC103854187, LOC103854267,
LOC103854382, LOC103854420, LOC103854504, LOC103854540, LOC103854573, LOC103854654, LOC103854685, LOC103854708, LOC103854746, LOC103854752, LOC103854806, LOC103854843, LOC103854849, LOC103854974, LOC103855122, LOC103855149, LOC103855217, LOC103855245, LOC103855416, LOC103855435, LOC103855594, LOC103855610, LOC103855711, LOC103855712, LOC103855772,
LOC103855817, LOC103855818, LOC103855822, LOC103855858, LOC103855911, LOC103855943, LOC103856005, LOC103856134, LOC103856184, LOC103856194, LOC103856258, LOC103856287, LOC103856298, LOC103856344, LOC103856417, LOC103856470, LOC103856471, LOC103856533, LOC103856575, LOC103856576, LOC103856666, LOC103856697, LOC103856732, LOC103856745, LOC103856761,
LOC103856872, LOC103856888, LOC103856893, LOC103856912, LOC103856914, LOC103856925, LOC103856948, LOC103856956, LOC103856987, LOC103856989, LOC103857058, LOC103857153, LOC103857292, LOC103857301, LOC103857317, LOC103857324, LOC103857364, LOC103857405, LOC103857473, LOC103857481, LOC103857483, LOC103857495, LOC103857500, LOC103857554, LOC103857582,
LOC103857657, LOC103857727, LOC103857764, LOC103857821, LOC103858090, LOC103858225, LOC103858273, LOC103858335, LOC103858413, LOC103858497, LOC103858500, LOC103858673, LOC103858898, LOC103858926, LOC103858955, LOC103859041, LOC103859155, LOC103859188, LOC103859254, LOC103859290, LOC103859307, LOC103859308, LOC103859383, LOC103859515, LOC103859633,
LOC103859641, LOC103859642, LOC103859692, LOC103859797, LOC103859818, LOC103859842, LOC103859866, LOC103859953, LOC103859979, LOC103860008, LOC103860041, LOC103860141, LOC103860149, LOC103860169, LOC103860184, LOC103860238, LOC103860318, LOC103860321, LOC103860442, LOC103860480, LOC103860498, LOC103860612, LOC103860629, LOC103860649, LOC103860749,
LOC103860768, LOC103860812, LOC103860857, LOC103860892, LOC103861002, LOC103861091, LOC103861158, LOC103861181, LOC103861187, LOC103861200, LOC103861372, LOC103861374, LOC103861379, LOC103861446, LOC103861492, LOC103861498, LOC103861531, LOC103861537, LOC103861538, LOC103861555, LOC103861591, LOC103861603, LOC103861742, LOC103861834, LOC103861871,
LOC103862044, LOC103862267, LOC103862295, LOC103862354, LOC103862401, LOC103862470, LOC103862497, LOC103862517, LOC103862706, LOC103862729, LOC103862768, LOC103862769, LOC103862829, LOC103862868, LOC103862876, LOC103862888, LOC103863042, LOC103863103, LOC103863107, LOC103863108, LOC103863191, LOC103863212, LOC103863366, LOC103863393, LOC103863526,
LOC103863555, LOC103863581, LOC103863584, LOC103863604, LOC103863636, LOC103863696, LOC103863718, LOC103863728, LOC103863735, LOC103863815, LOC103863936, LOC103864017, LOC103864179, LOC103864185, LOC103864242, LOC103864251, LOC103864280, LOC103864294, LOC103864361, LOC103864406, LOC103864631, LOC103864661, LOC103864677, LOC103864686, LOC103864744,
LOC103864834, LOC103864862, LOC103864921, LOC103865027, LOC103865217, LOC103865252, LOC103865317, LOC103865374, LOC103865375, LOC103865418, LOC103865422, LOC103865427, LOC103865437, LOC103865460, LOC103865478, LOC103865489, LOC103865511, LOC103865689, LOC103865823, LOC103865826, LOC103865827, LOC103865992, LOC103865998, LOC103866052, LOC103866074,
LOC103866082, LOC103866286, LOC103866347, LOC103866410, LOC103866450, LOC103866497, LOC103866527, LOC103866547, LOC103866620, LOC103866638, LOC103866869, LOC103866916, LOC103867034, LOC103867047, LOC103867069, LOC103867073, LOC103867152, LOC103867168, LOC103867205, LOC103867341, LOC103867506, LOC103867546, LOC103867602, LOC103867620, LOC103867686,
LOC103867825, LOC103867839, LOC103867944, LOC103867969, LOC103867982, LOC103867985, LOC103868080, LOC103868089, LOC103868181, LOC103868199, LOC103868249, LOC103868250, LOC103868270, LOC103868329, LOC103868344, LOC103868397, LOC103868406, LOC103868441, LOC103868446, LOC103868482, LOC103868512, LOC103868587, LOC103868615, LOC103868620, LOC103868779,
LOC103868823, LOC103868900, LOC103868931, LOC103868964, LOC103869103, LOC103869212, LOC103869234, LOC103869323, LOC103869433, LOC103869529, LOC103869563, LOC103869649, LOC103869652, LOC103869767, LOC103869813, LOC103869878, LOC103869940, LOC103869941, LOC103869964, LOC103869990, LOC103870001, LOC103870071, LOC103870161, LOC103870266, LOC103870408,
LOC103870501, LOC103870536, LOC103870623, LOC103870668, LOC103870721, LOC103870751, LOC103870754, LOC103870755, LOC103870764, LOC103870895, LOC103870927, LOC103870929, LOC103870946, LOC103871096, LOC103871119, LOC103871228, LOC103871317, LOC103871326, LOC103871330, LOC103871354, LOC103871539, LOC103871723, LOC103871817, LOC103871855, LOC103871863,
LOC103871910, LOC103871946, LOC103871960, LOC103871979, LOC103872066, LOC103872067, LOC103872134, LOC103872137, LOC103872178, LOC103872240, LOC103872304, LOC103872306, LOC103872401, LOC103872419, LOC103872462, LOC103872610, LOC103872696, LOC103872698, LOC103872705, LOC103872733, LOC103872769, LOC103872786, LOC103872974, LOC103872983, LOC103872999,
LOC103873051, LOC103873137, LOC103873363, LOC103873429, LOC103873571, LOC103873642, LOC103873712, LOC103873783, LOC103873800, LOC103873843, LOC103873885, LOC103873953, LOC103874002, LOC103874017, LOC103874167, LOC103874284, LOC103874295, LOC103874384, LOC103874417, LOC103874432, LOC103874593, LOC103874617, LOC103874803, LOC103874899, LOC103874905,
LOC103875068, LOC103875098, LOC103875246, LOC103875248, LOC103875321, LOC103875439, TRNAC-GCA, TRNAE-CUC, TRNAG-CCC, TRNAG-UCC, TRNAI-AAU, TRNAK-CUU, TRNAN-GUU, TRNAR-UCU, TRNAT-AGU, TRNAV-CAC

Regulon: LOC103839443 targets
